valproic acid pharmacokinetics pathway
Pan paniscus, Rat Genome Database Pathway Ontology annotations

The pathway of processing - absorption, distribution, metabolism or elimination - of valproic acid, a drug used as a mood-stabilizing and for the treatment of epilepsy. Genetic variations can result in changes in the availability of the drug.

Identifier: PW:0001452
Parent terms: is a valproic acid drug pathway
Evidence codes: ISO sequence orthology

Genes annotated directly: ISO from SMPDB (9):
- HADHB (hydroxyacyl-CoA dehydrogenase trifunctional multienzyme complex subunit beta)
- EHHADH (enoyl-CoA hydratase and 3-hydroxyacyl CoA dehydrogenase)
- CYP2C9 (cytochrome P450 family 2 subfamily C member 9)
- LOC100972336 (acyl-CoA synthetase medium chain family member 1)
- ACADSB (acyl-CoA dehydrogenase short/branched chain)
- CYP2B6 (cytochrome P450 family 2 subfamily B member 6)
- HADHA (hydroxyacyl-CoA dehydrogenase trifunctional multienzyme complex subunit alpha)
- HSD17B10 (hydroxysteroid 17-beta dehydrogenase 10)
- IVD (isovaleryl-CoA dehydrogenase)
